Organism: Pseudomonas paraeruginosa. Proteins placed by automatic annotation (unreviewed entries).

Sub-pathway: S-adenosylmethioninamine from S-adenosyl-L-methionine
Step 1 of 1: adenosylmethionine decarboxylase (EC 4.1.1.50). Genes: speD (CSB93_1942, A0A2R3IXW0), speH (CSB93_0325, A0A2R3J4B6)
  S-adenosyl-L-methionine + H(+) = S-adenosyl 3-(methylsulfanyl)propylamine + CO2 [RHEA:15981]

Pathway: S-adenosylmethioninamine biosynthesis (amine and polyamine biosynthesis) in Pseudomonas paraeruginosa.
